A KEGG organism pathway
Organism: Streptomyces okerensis (Prokaryotes > Bacteria > Actinomycetota > Streptomyces)
The steps and any description are KEGG's general ones. This genome's genes are matched to them by orthology.
Only part of this genome's gene assignments is listed here.

Reactions
* 4-Hydroxybenzoate + all-trans-Polyprenyl diphosphate => 4-Hydroxy-3-polyprenylbenzoate. all-trans-Polyprenyl diphosphate + 4-Hydroxybenzoate <=> 4-Hydroxy-3-polyprenylbenzoate + Diphosphate (R05000, EC 2.5.1.39). Catalysed by 4-hydroxybenzoate polyprenyltransferase: mqnP (ACE1N8_20050).
* 2-Methoxy-6-all-trans-polyprenyl-1,4-benzoquinol => 5-Methoxy-2-methyl-3-(all-trans-polyprenyl)benzene-1,4-diol. S-Adenosyl-L-methionine + 2-Methoxy-6-all-trans-polyprenyl-1,4-benzoquinol <=> S-Adenosyl-L-homocysteine + 5-Methoxy-2-methyl-3-(all-trans-polyprenyl)benzene-1,4-diol (R09737, EC 2.1.1.201). Catalysed by demethylmenaquinone methyltransferase / 2-methoxy-6-polyprenyl-1,4-benzoquinol methylase: ACE1N8_20340.
* Demethylmenaquinol => Menaquinol. Demethylmenaquinol + S-Adenosyl-L-methionine <=> Menaquinol + S-Adenosyl-L-homocysteine (R09736, EC 2.1.1.163). Catalysed by demethylmenaquinone methyltransferase / 2-methoxy-6-polyprenyl-1,4-benzoquinol methylase: ACE1N8_20340.
* 3-[(1-Carboxyvinyl)oxy]benzoate => 6-Amino-6-deoxyfutalosine. S-Adenosyl-L-methionine + 3-[(1-Carboxyvinyl)oxy]benzoate + H2O <=> 6-Amino-6-deoxyfutalosine + L-Methionine + HCO3- (R10667, EC 2.5.1.120). Catalysed by aminodeoxyfutalosine synthase: mqnE (ACE1N8_20070).
* Dehypoxanthine futalosine => Cyclic dehypoxanthine futalosine. Dehypoxanthine futalosine + S-Adenosyl-L-methionine <=> Cyclic dehypoxanthine futalosine + 5'-Deoxyadenosine + L-Methionine (R08588, EC 1.21.98.1). Catalysed by cyclic dehypoxanthinyl futalosine synthase: mqnC (ACE1N8_20330).
* 2-Polyprenyl-6-methoxy-1,4-benzoquinone + S-Adenosyl-L-methionine <=> 2-Polyprenyl-3-methyl-6-methoxy-1,4-benzoquinone + S-Adenosyl-L-homocysteine (R08774). Catalysed by demethylmenaquinone methyltransferase / 2-methoxy-6-polyprenyl-1,4-benzoquinol methylase: ACE1N8_20340.

The pathway described above: Ubiquinone and other terpenoid-quinone biosynthesis - Streptomyces okerensis
KEGG pathway soke00130
Class: Metabolism > Metabolism of cofactors and vitamins

Ubiquinone (UQ), also called coenzyme Q, and plastoquinone (PQ) are electron carriers in oxidative phosphorylation and photosynthesis, respectively. The quinoid nucleus of ubiquinone is derived from the shikimate pathway; 4-hydroxybenzoate is directly formed from chorismate in bacteria, while it can be formed from either chorismate or tyrosine in yeast. The following biosynthesis of terpenoid moiety involves reactions of prenylation, decarboxylation, and three hydroxylations alternating with three methylations. The order of these reactions are somewhat different between bacteria and yeast. Phylloquinone (vitamin K1), menaquinone (vitamin K2), and tocopherol (vitamin E) are fat-soluble vitamins. Phylloquinone is a compound present in all photosynthetic plants serving as a cofactor for photosystem I-mediated electron transport. Menaquinone is an obligatory component of the electron-transfer pathway in bacteria.
